A KEGG organism pathway
Organism: Thiomicrospira microaerophila (Prokaryotes > Bacteria > other Gammaproteobacteria > Thiomicrospira)
The steps and any description are KEGG's general ones. This genome's genes are matched to them by orthology.

[Reactions]
* 1D-myo-Inositol 3-phosphate => myo-Inositol. 1D-myo-Inositol 3-phosphate + H2O <=> myo-Inositol + Orthophosphate (R01187, EC 3.1.3.25). Catalysed by myo-inositol-1(or 4)-monophosphatase: JX580_03355, JX580_09110.
* Inositol 1-phosphate => myo-Inositol. Inositol 1-phosphate + H2O <=> myo-Inositol + Orthophosphate (R01185, EC 3.1.3.25). Catalysed by myo-inositol-1(or 4)-monophosphatase: JX580_03355, JX580_09110.
* Glycerone phosphate => D-Glyceraldehyde 3-phosphate. D-Glyceraldehyde 3-phosphate <=> Glycerone phosphate (R01015, EC 5.3.1.1). Catalysed by triosephosphate isomerase (TIM): JX580_02890.
* myo-Inositol 4-phosphate => myo-Inositol. myo-Inositol 4-phosphate + H2O <=> myo-Inositol + Orthophosphate (R01186, EC 3.1.3.25). Catalysed by myo-inositol-1(or 4)-monophosphatase: JX580_03355, JX580_09110.

The pathway described above: Inositol phosphate metabolism - Thiomicrospira microaerophila
KEGG pathway tmh00562
Class: Metabolism > Carbohydrate metabolism
